Organism: Streptomyces alkaliterrae. Proteins placed by automatic annotation (unreviewed entries).

Other members. Genes: shc (FNX44_022055, A0A5P0YW38)

Pathway: hopanoid biosynthesis (secondary metabolite biosynthesis) in Streptomyces alkaliterrae.
